External stimuli response > symbiont > solute transport > lipid transporter (STR)
Cenchrus purpureus, MapMan bin assignment (PLAZA 5.0)

Identifier: 26.10.4.1
Parent bin: External stimuli response > symbiont > solute transport

Genes assigned to this bin (4):
GWHGAORA012454, GWHGAORA031925, GWHGAORA036251, GWHGAORA044518
